Riboflavin metabolism - Dermacentor albipictus (winter tick)
KEGG pathway dalb00740
Organism: Dermacentor albipictus (winter tick) (Eukaryotes > Animals > other Arthropods > Chelicerates)
Derived from the reference map by orthology, which does not show that the pathway is active here.
Class: Metabolism > Metabolism of cofactors and vitamins

Reactions
Riboflavin => FMN. ATP + Riboflavin <=> ADP + FMN (R00549, EC 2.7.1.26). Catalysed by riboflavin kinase: Rfk (135899567).
FMN => FAD. ATP + FMN <=> Diphosphate + FAD (R00161, EC 2.7.7.2). Catalysed by FAD synthetase: 135917016.
FMN => Riboflavin. FMN + H2O <=> Riboflavin + Orthophosphate (R00548, EC 3.1.3.2). Catalysed by tartrate-resistant acid phosphatase type 5: 135915545, 135915546; low molecular weight phosphotyrosine protein phosphatase: 139049883; lysosomal acid phosphatase: 135905926, 135906955, 135909388.
Riboflavin => Reduced riboflavin. Reduced riboflavin + NADP+ <=> Riboflavin + NADPH + H+ (R05707, EC 1.5.1.30). Catalysed by biliverdin reductase / flavin reductase: 135917222.
FAD => FMN. FAD + H2O <=> AMP + FMN (R00160, EC 3.6.1.9). Catalysed by ectonucleotide pyrophosphatase/phosphodiesterase family member 1/3: 139060760.
FAD => FADH2. FAD + NADPH + H+ <=> FADH2 + NADP+ (R09520, EC 1.5.1.30). Catalysed by biliverdin reductase / flavin reductase: 135917222.
